DUMP biosynthesis in Nocardia huaxiensis

Class: Pyrimidine metabolism. Proteins placed by automatic annotation (unreviewed entries).

Sub-pathway: dUMP from dCTP
Step 1 of 1: dCTP deaminase (dUMP-forming) (EC 3.5.4.30). Genes: dcd (H0264_00045, A0A7D6VAK8)
  dCTP + 2 H2O = dUMP + NH4(+) + diphosphate [RHEA:19205]

Sub-pathway: dUMP from dCTP (dUTP route)
Step 2 of 2: dUTP diphosphatase (EC 3.6.1.23). Genes: dut (H0264_29485, A0A7D6ZUY7)
  dUTP + H2O = dUMP + diphosphate + H(+) [RHEA:10248]
